superpathway of phospholipid biosynthesis II (plants)

Organism: Volvox carteri
Source: VcarteriCyc enzyme list, placed on PMN pathways by enzyme name (computationally predicted pathway/genome database)

Steps:
[CDP-diacylglycerol biosynthesis I]
1. glycerone phosphate + NAD(P)H + H+ => sn-glycerol 3-phosphate + NAD(P)+ (EC 1.1.1.94; GLYC3PDEHYDROGBIOSYN-RXN)
   no enzyme is linked to this step in the database
2. an acyl-CoA + sn-glycerol 3-phosphate => a 2-lysophosphatidate + coenzyme A (EC 2.3.1.15; RXN-1381)
   enzyme: acyl-CoA:sn-glycerol-3-phosphate 1-O-acyltransferase, encoded by Vocar.0002s0353, Vocar.0054s0035
3. an acyl-CoA + a 2-lysophosphatidate => a phosphatidate + coenzyme A (EC 2.3.1.51; RXN-1623)
   enzyme: acyl-CoA:1-acyl-sn-glycerol-3-phosphate 2-O-acyltransferase, encoded by Vocar.0009s0345, Vocar.0012s0148, Vocar.0024s0118, Vocar.0008s0042, Vocar.0496s0001
4. CTP + a phosphatidate + H+ => a CDP-diacylglycerol + diphosphate (EC 2.7.7.41; CDPDIGLYSYN-RXN)
   enzyme: CTP:phosphatidate cytidyltransferase, encoded by Vocar.0015s0201, Vocar.0001s1342, Vocar.0016s0108
[phosphatidylglycerol biosynthesis II (non-plastidic)]
5. a CDP-diacylglycerol + sn-glycerol 3-phosphate => CMP + a phosphatidylglycerophosphate + H+ (EC 2.7.8.5; PHOSPHAGLYPSYN-RXN)
   enzyme: phosphatidylglycerophosphate synthase, encoded by Vocar.0027s0157, Vocar.0005s0291
6. a phosphatidylglycerophosphate + H2O => a phosphatidylglycerol + phosphate (EC 3.1.3.27; PGPPHOSPHA-RXN)
   enzyme: phosphatidylglycerophosphatase, encoded by Vocar.0025s0054
[CDP-diacylglycerol biosynthesis II]
7. an acyl-[acyl-carrier protein] + sn-glycerol 3-phosphate => a 2-lysophosphatidate + a soluble [acyl-carrier protein] (EC 2.3.1.15; RXN-10462)
   enzyme: acyl-acp:sn-glycerol-3-phosphate 1-O-acyltransferase, encoded by Vocar.0002s0353, Vocar.0054s0035
   follows step 1
8. a 2-lysophosphatidate + an acyl-[acyl-carrier protein] => a phosphatidate + a soluble [acyl-carrier protein] (EC 2.3.1.51; 1-ACYLGLYCEROL-3-P-ACYLTRANSFER-RXN)
   no enzyme is linked to this step in the database
[phosphatidylethanolamine biosynthesis II]
9. H+ + L-serine => ethanolamine + CO2 (EC 4.1.1; RXN-5641)
   no enzyme is linked to this step in the database
10. ethanolamine + ATP => H+ + O-phosphoethanolamine + ADP (EC 2.7.1.82; ETHANOLAMINE-KINASE-RXN)
   enzyme: ethanolamine kinase, encoded by Vocar.0001s1366
11. H+ + O-phosphoethanolamine + CTP => CDP-ethanolamine + diphosphate (EC 2.7.7.14; 2.7.7.14-RXN)
   enzyme: ethanolamine-phosphate cytidylyltransferase, encoded by Vocar.0043s0038
12. a 1,2-diacyl-sn-glycerol + CDP-ethanolamine => a phosphatidylethanolamine + CMP + H+ (EC 2.7.8.1; ETHANOLAMINEPHOSPHOTRANSFERASE-RXN)
   enzyme: 1,2-diacyl-sn-glycerol ethanolaminephosphotransferase, encoded by Vocar.0034s0016
[phosphatidylserine and phosphatidylethanolamine biosynthesis I]
13. a CDP-diacylglycerol + L-serine => CMP + a phosphatidylserine + H+ (EC 2.7.8.8; PHOSPHASERSYN-RXN)
   no enzyme is linked to this step in the database
14. a phosphatidylserine + H+ => a phosphatidylethanolamine + CO2 (EC 4.1.1.65; PHOSPHASERDECARB-RXN)
   enzyme: phosphatidylserine decarboxylase, encoded by Vocar.0046s0009
[phosphatidylcholine biosynthesis I]
15. choline + ATP => H+ + phosphocholine + ADP (EC 2.7.1.32; CHOLINE-KINASE-RXN)
16. H+ + phosphocholine + CTP => CDP-choline + diphosphate (EC 2.7.7.15; 2.7.7.15-RXN)
   no enzyme is linked to this step in the database
17. a 1,2-diacyl-sn-glycerol + CDP-choline => a phosphatidylcholine + CMP + H+ (EC 2.7.8.2; RXN-5781)
   no enzyme is linked to this step in the database
[phosphatidylcholine biosynthesis II]
18. S-adenosyl-L-methionine + O-phosphoethanolamine => H+ + S-adenosyl-L-homocysteine + N-methylethanolamine phosphate (EC 2.1.1.103; 2.1.1.103-RXN)
   no enzyme is linked to this step in the database
19. S-adenosyl-L-methionine + N-methylethanolamine phosphate => H+ + N-dimethylethanolamine phosphate + S-adenosyl-L-homocysteine (EC 2.1.1.103; RXN-5642)
   no enzyme is linked to this step in the database
20. S-adenosyl-L-methionine + N-dimethylethanolamine phosphate => H+ + phosphocholine + S-adenosyl-L-homocysteine (EC 2.1.1.103; RXN-5643)
   no enzyme is linked to this step in the database
[phosphatidylcholine biosynthesis III]
21. H+ + N-methylethanolamine phosphate + CTP => CDP-N-methylethanolamine + diphosphate (EC 2.7.7.57; 2.7.7.57-RXN)
   no enzyme is linked to this step in the database
   follows step 18
22. CDP-N-methylethanolamine + a 1,2-diacyl-sn-glycerol => a phosphatidyl-N-methylethanolamine + CMP + H+ (EC 2.7.8; RXN4FS-1)
   no enzyme is linked to this step in the database
23. S-adenosyl-L-methionine + a phosphatidyl-N-methylethanolamine => a phosphatidyl-N-dimethylethanolamine + H+ + S-adenosyl-L-homocysteine (EC 2.1.1.71; 2.1.1.71-RXN)
   enzyme: phosphatidyl-N-methylethanolamine N-methyltransferase, encoded by Vocar.0054s0030
24. S-adenosyl-L-methionine + a phosphatidyl-N-dimethylethanolamine => a phosphatidylcholine + S-adenosyl-L-homocysteine + H+ (EC 2.1.1.71; RXN4FS-2)
   no enzyme is linked to this step in the database
[phosphatidylcholine biosynthesis IV]
25. H+ + N-dimethylethanolamine phosphate + CTP => CDP-N-dimethylethanolamine + diphosphate (EC 2.7.7; RXN4FS-3)
   follows step 19
26. CDP-N-dimethylethanolamine + a 1,2-diacyl-sn-glycerol => a phosphatidyl-N-dimethylethanolamine + CMP + H+ (EC 2.7.8; RXN4FS-4)
27. a phosphatidylethanolamine + L-serine <=> a phosphatidylserine + ethanolamine (EC 2.7.8.29; RXN-1382)
   no enzyme is linked to this step in the database
28. a CDP-diacylglycerol + myo-inositol => a 1-phosphatidyl-1D-myo-inositol + CMP + H+ (EC 2.7.8.11; 2.7.8.11-RXN)
   enzyme: phosphatidylinositol synthase, encoded by Vocar.0016s0070

Genes (19): Vocar.0002s0353, Vocar.0054s0035, Vocar.0009s0345, Vocar.0012s0148, Vocar.0024s0118, Vocar.0008s0042, Vocar.0496s0001, Vocar.0015s0201, Vocar.0001s1342, Vocar.0016s0108, Vocar.0027s0157, Vocar.0005s0291, Vocar.0025s0054, Vocar.0001s1366, Vocar.0043s0038, Vocar.0034s0016, Vocar.0046s0009, Vocar.0054s0030, Vocar.0016s0070

Identifier: PHOSLIPSYN2-PWY
Synonyms: phosphoglyceride biosynthesis
Pathway class: Phospholipid Biosynthesis
Evidence in the reference record: author statement

Summary (from the reference record of this pathway):
Phospholipids are the major structural components of biological membranes. Some phospholipids (i.e. phosphatidylinositol) also serve as important lipid-signaling molecules. In plants, phospholipids predominate extra-chloroplast membranes including the plasma membrane, mitochondria membrane, endoplasmic reticulum, and microsomal membrane, with phosphatidylcholine and phosphatidylethanolamine being the major constituents. On the other hand, glycolipids predominate chloroplast envolope and thylakoid membranes. Phosphatidylglycerol is the only phospholipid found in chloroplast thylakoids, and is critical for the structural and functional integrity of the thylakoid membranes. Phospholipids are mostly synthesized in the endoplasmic reticulum membrane. Once synthesized, they are transported to other phospholipid containing membranes. However, genetic and biochemical evidence has demonstrated that phosphatidylglycerol can be synthesized in the plastids[PMID 16774646]. In addition, mitochondria also contain enzymes for phospholipid synthesis, thus we cannot rule out the possibility that phospholipids can be synthesized there.
